# Nucleotide metabolism > purines > catabolism > NSH1-NSH2 nucleoside hydrolase heterodimer

Organism: Davidia involucrata
Source: MapMan bin assignment (PLAZA 5.0)

Nucleotide metabolism > purines > catabolism > NSH1-NSH2 nucleoside hydrolase heterodimer > component NSH1 (1):
- Dinv31666

Nucleotide metabolism > purines > catabolism > NSH1-NSH2 nucleoside hydrolase heterodimer > component NSH2 (1):
- Dinv13679

Identifier: 6.1.5.3
Parent bin: Nucleotide metabolism > purines > catabolism
Child terms with annotated genes: Nucleotide metabolism > purines > catabolism > NSH1-NSH2 nucleoside hydrolase heterodimer > component NSH1 (1); Nucleotide metabolism > purines > catabolism > NSH1-NSH2 nucleoside hydrolase heterodimer > component NSH2 (1)
